Fluorobenzoate degradation - Glutamicibacter nicotianae
KEGG pathway gnc00364
Organism: Glutamicibacter nicotianae (Prokaryotes > Bacteria > Actinomycetota > Glutamicibacter)
Derived from the reference map by orthology, which does not show that the pathway is active here.
Class: Metabolism > Xenobiotics biodegradation and metabolism

## Reactions
- 3-Fluorocatechol => 2-Fluoro-cis,cis-muconate. 3-Fluorocatechol + Oxygen <=> 2-Fluoro-cis,cis-muconate (R08114, EC 1.13.11.1). Catalysed by catechol 1,2-dioxygenase: catA (QQS42_16745).
- 5-Fluoromuconolactone => 2-Maleylacetate. 5-Fluoromuconolactone + H2O <=> 2-Maleylacetate + Hydrofluoric acid (R08120, EC 3.1.1.45). Catalysed by carboxymethylenebutenolidase: QQS42_00185.
- 4-Fluorocatechol => 3-Fluoro-cis,cis-muconate. 4-Fluorocatechol + Oxygen <=> 3-Fluoro-cis,cis-muconate (R08115, EC 1.13.11.1). Catalysed by catechol 1,2-dioxygenase: catA.
- 4-Fluoromuconolactone => 2-Maleylacetate. 4-Fluoromuconolactone + H2O <=> 2-Maleylacetate + Hydrofluoric acid (R08121, EC 3.1.1.45). Catalysed by carboxymethylenebutenolidase: QQS42_00185.
